MapMan bin: Photosynthesis > photophosphorylation > chlororespiration > NADH dehydrogenase-like (NDH) complex > membrane subcomplex M > component NdhD
Species: Beta vulgaris
Database: MapMan bin assignment (PLAZA 5.0)
Identifier: 1.1.8.1.1.4
Parent bin: Photosynthesis > photophosphorylation > chlororespiration > NADH dehydrogenase-like (NDH) complex > membrane subcomplex M

Genes assigned to this bin (2):
- EL10As15g24100
- EL10As15g24137
